Polypeptide chain elongation in Chiayiivirga flava

Class: Protein biosynthesis. Proteins placed by automatic annotation (unreviewed entries).

Other members. Genes: efp (HNQ52_000331, A0A7W8D2K3)
